# Streptomycin biosynthesis - Paraglaciecola sp. T6c
KEGG pathway pat00521
Organism: Paraglaciecola sp. T6c (Prokaryotes > Bacteria > other Gammaproteobacteria > Paraglaciecola)
The steps and any description are KEGG's general ones. This genome's genes are matched to them by orthology.
Class: Metabolism > Biosynthesis of other secondary metabolites

Streptomycin is an aminocyclitol-aminoglycoside antibiotic produced by Streptomyces griseus. Streptomycin consists of aminocyclitol (streptidine), 6-deoxyhexose (streptose), and N-methyl-L-glucosamine moieties, which are formed by independent biosynthetic pathways. All of the moieties are derived from D-glucose. The streptidine moiety is synthesized via myo-inositol, which is then oxidized at C-1 and transaminated to give scyllo-inosamine. After phosphorylation, the compound is transamidinated by arginine. The same procedure is repeated at the C-3 position. The streptose moiety is made from D-glucose via a dTDP-glucose pathway. The exact biosynthetic route for the N-methyl-L-glucosamine moiety is unknown, though the biosynthetic gene cluster have been proposed.

dTDP-L-Rha biosynthesis, Glc-1P => dTDP-L-Rha (module M00793, complete in this genome)
1. D-Glucose 1-phosphate => dTDP-glucose. dTTP + D-Glucose 1-phosphate <=> Diphosphate + dTDP-glucose (R02328, EC 2.7.7.24). Catalysed by glucose-1-phosphate thymidylyltransferase: Patl_2131.
2. dTDP-glucose => dTDP-4-oxo-6-deoxy-D-glucose. dTDP-glucose <=> dTDP-4-oxo-6-deoxy-D-glucose + H2O (R06513, EC 4.2.1.46). Catalysed by dTDP-glucose 4,6-dehydratase: Patl_2132.
3. dTDP-4-oxo-6-deoxy-D-glucose <=> dTDP-4-dehydro-beta-L-rhamnose (R06514, EC 5.1.3.13). Catalysed by dTDP-4-dehydrorhamnose 3,5-epimerase: Patl_2130, Patl_3061.
4. dTDP-4-dehydro-beta-L-rhamnose => dTDP-L-rhamnose. dTDP-L-rhamnose + NADP+ <=> dTDP-4-dehydro-beta-L-rhamnose + NADPH + H+ (R02777, EC 1.1.1.133). Catalysed by dTDP-4-dehydrorhamnose reductase: Patl_2129.

Further reactions
* D-Glucose 1-phosphate <=> D-Glucose 6-phosphate (R08639, EC 5.4.2.2). Catalysed by phosphoglucomutase: Patl_2198.
* 1D-myo-Inositol 3-phosphate => myo-Inositol. 1D-myo-Inositol 3-phosphate + H2O <=> myo-Inositol + Orthophosphate (R01187, EC 3.1.3.25). Catalysed by myo-inositol-1(or 4)-monophosphatase: Patl_1232.
* D-Glucose => D-Glucose 6-phosphate. ATP + D-Glucose <=> ADP + D-Glucose 6-phosphate (R00299, EC 2.7.1.2). Catalysed by glucokinase: Patl_0973.

Modules complete in this genome
* dTDP-L-Rha biosynthesis, Glc-1P => dTDP-L-Rha (M00793)
